A KEGG organism pathway
Organism: Mycobacterium ostraviense (Prokaryotes > Bacteria > Actinomycetota > Mycobacterium)
Projected from a reference pathway through KEGG orthologs, so not all of it need apply to this organism.
Only part of this genome's gene assignments is listed here.

Reactions:
  2-Hydroxy-2,4-pentadienoate => 4-Hydroxy-2-oxopentanoate. 2-Hydroxy-2,4-pentadienoate + H2O <=> 4-Hydroxy-2-oxopentanoate (R02601, EC 4.2.1.80). Catalysed by 2-keto-4-pentenoate hydratase: LTS72_28125.
  Acetaldehyde <=> Acetyl-CoA. Acetaldehyde + CoA + NAD+ <=> Acetyl-CoA + NADH + H+ (R00228, EC 1.2.1.10). Catalysed by acetaldehyde dehydrogenase: LTS72_28130.
  3-Oxoadipyl-CoA => Succinyl-CoA + Acetyl-CoA. Succinyl-CoA + Acetyl-CoA <=> CoA + 3-Oxoadipyl-CoA (R00829, EC 2.3.1.16). Catalysed by acetyl-CoA acyltransferase: LTS72_27985, LTS72_28060, LTS72_01580, LTS72_03695, LTS72_15150.
  3,4-Dihydroxybenzoate => 3-Carboxy-cis,cis-muconate. 3,4-Dihydroxybenzoate + Oxygen <=> 3-Carboxy-cis,cis-muconate (R01631, EC 1.13.11.3). Catalysed by protocatechuate 3,4-dioxygenase, alpha subunit: pcaG (LTS72_14215).
  2-Carboxy-2,5-dihydro-5-oxofuran-2-acetate <=> 2-Oxo-2,3-dihydrofuran-5-acetate. 2-Carboxy-2,5-dihydro-5-oxofuran-2-acetate <=> 2-Oxo-2,3-dihydrofuran-5-acetate + CO2 (R03470, EC 4.1.1.44). Catalysed by 4-carboxymuconolactone decarboxylase: LTS72_00540.
  3-Hydroxypimeloyl-CoA => 3-Oxopimeloyl-CoA. 3-Hydroxypimeloyl-CoA + NAD+ <=> 3-Oxopimeloyl-CoA + NADH + H+ (R05305, EC 1.1.1.35). Catalysed by 3-hydroxyacyl-CoA dehydrogenase / enoyl-CoA hydratase / 3-hydroxybutyryl-CoA epimerase: LTS72_01920.
  3-Oxopimeloyl-CoA => Glutaryl-CoA. 3-Oxopimeloyl-CoA + CoA <=> Glutaryl-CoA + Acetyl-CoA (R05586, EC 2.3.1.16). Catalysed by acetyl-CoA acyltransferase: LTS72_27985, LTS72_28060, LTS72_01580, LTS72_03695, LTS72_15150.
  Crotonoyl-CoA => (S)-3-Hydroxybutanoyl-CoA. (S)-3-Hydroxybutanoyl-CoA <=> Crotonoyl-CoA + H2O (R03026, EC 4.2.1.17). Catalysed by enoyl-CoA hydratase: LTS72_03200, LTS72_12965, LTS72_16845; 3-hydroxyacyl-CoA dehydrogenase / enoyl-CoA hydratase / 3-hydroxybutyryl-CoA epimerase: LTS72_01920.
  (S)-3-Hydroxybutanoyl-CoA => Acetoacetyl-CoA. (S)-3-Hydroxybutanoyl-CoA + NADP+ <=> Acetoacetyl-CoA + NADPH + H+ (R01976, EC 1.1.1.157). Catalysed by 3-hydroxybutyryl-CoA dehydrogenase: LTS72_11560, LTS72_17190, LTS72_22010.
  Acetoacetyl-CoA => Acetyl-CoA. 2 Acetyl-CoA <=> CoA + Acetoacetyl-CoA (R00238, EC 2.3.1.16, 2.3.1.9). Catalysed by acetyl-CoA C-acetyltransferase: LTS72_00055, LTS72_01325, LTS72_01915, LTS72_02225, LTS72_03215, LTS72_04960, LTS72_05115, LTS72_10510, LTS72_23410, LTS72_27985, LTS72_28060; acetyl-CoA acyltransferase: LTS72_27985, LTS72_28060, LTS72_01580, LTS72_03695, LTS72_15150.

This pathway is Benzoate degradation - Mycobacterium ostraviense.
KEGG pathway mot00362
Class: Metabolism > Xenobiotics biodegradation and metabolism
